# Protein modification > glycosylation > N-linked glycosylation > complex N-glycan maturation > class-II glucosidase II heterodimer > subunit beta

Organism: Eucalyptus grandis
Source: MapMan bin assignment (PLAZA 5.0)

Genes assigned to this bin (2):
- LOC104433757 (glucosidase 2 subunit beta)
- LOC104422269 (glucosidase 2 subunit beta)

Identifier: 18.1.1.6.2.2
Parent bin: Protein modification > glycosylation > N-linked glycosylation > complex N-glycan maturation > class-II glucosidase II heterodimer
